# Fructose and mannose metabolism - Helicobacter pylori 26695
KEGG pathway hpy00051
Organism: Helicobacter pylori 26695 (Prokaryotes > Bacteria > Campylobacterota > Helicobacter)
Genes are placed on KEGG's reference pathway by orthology. The organism may not use every step.
Class: Metabolism > Carbohydrate metabolism

[GDP-L-Fuc biosynthesis, GDP-Man => GDP-L-Fuc (module M01016, complete in this genome)]
1. GDP-mannose => GDP-4-dehydro-6-deoxy-D-mannose. GDP-mannose <=> GDP-4-dehydro-6-deoxy-D-mannose + H2O (R00888, EC 4.2.1.47). Catalysed by GDPmannose 4,6-dehydratase: HP_0044.
2. GDP-4-dehydro-6-deoxy-D-mannose => GDP-L-fucose. GDP-L-fucose + NADP+ <=> GDP-4-dehydro-6-deoxy-D-mannose + NADPH + H+ (R05692, EC 1.1.1.271). Catalysed by GDP-L-fucose synthase: HP_0045.

[GDP-Man biosynthesis, Man => GDP-Man (module M01015, partly present)]
1. D-Mannose => D-Mannose 6-phosphate. Reaction R01326. No gene is listed for this step.
2. D-Mannose 6-phosphate <=> D-Mannose 1-phosphate (R01818, EC 5.4.2.8). Catalysed by phosphomannomutase / phosphoglucomutase: HP_1275.
3. D-Mannose 1-phosphate => GDP-mannose. GTP + D-Mannose 1-phosphate <=> Diphosphate + GDP-mannose (R00885, EC 2.7.7.13). Catalysed by mannose-1-phosphate guanylyltransferase: HP_0043.

[Further reactions]
  D-Fructose 1,6-bisphosphate => D-Fructose 6-phosphate. D-Fructose 1,6-bisphosphate + H2O <=> D-Fructose 6-phosphate + Orthophosphate (R00762, EC 3.1.3.11). Catalysed by fructose-1,6-bisphosphatase I: HP_1385.
  D-Fructose 1,6-bisphosphate <=> D-Glyceraldehyde 3-phosphate. D-Fructose 1,6-bisphosphate <=> Glycerone phosphate + D-Glyceraldehyde 3-phosphate (R01068, EC 4.1.2.13). Catalysed by fructose-bisphosphate aldolase, class II: HP_0176.
  D-Glyceraldehyde 3-phosphate <=> Glycerone phosphate (R01015, EC 5.3.1.1). Catalysed by triosephosphate isomerase (TIM): HP_0194.
  D-Fructose 1-phosphate <=> Glycerone phosphate + D-Glyceraldehyde (R02568, EC 4.1.2.13). Catalysed by fructose-bisphosphate aldolase, class II: HP_0176.
  L-Fuculose 1-phosphate => (S)-Lactaldehyde + Glycerone phosphate. L-Fuculose 1-phosphate <=> Glycerone phosphate + (S)-Lactaldehyde (R02262, EC 4.1.2.17). Catalysed by L-fuculose-phosphate aldolase: HP_0112.
  D-Allose 6-phosphate <=> D-Allulose 6-phosphate (R09030, EC 5.3.1.6). Catalysed by ribose 5-phosphate isomerase B: HP_0574.

[Modules complete in this genome]
  GDP-L-Fuc biosynthesis, GDP-Man => GDP-L-Fuc (M01016)
